# SapurV1A.1153s0060 targets

Organism: Salix purpurea
Source: PlantRegMap
Method: promoter motif matches that lie in conserved elements or pass the FunTFBS conservation filter

Targets with a functional binding site (FunTFBS) (580):
SapurV1A.1038s0070, SapurV1A.2291s0010, SapurV1A.0618s0040, SapurV1A.1160s0090, SapurV1A.0972s0010, SapurV1A.0229s0200, SapurV1A.2197s0050, SapurV1A.0266s0290, SapurV1A.1240s0100, SapurV1A.0011s0720, SapurV1A.0657s0020, SapurV1A.1537s0030, SapurV1A.0055s0140, SapurV1A.0476s0090, SapurV1A.0057s0430, SapurV1A.0803s0050, SapurV1A.0283s0330, SapurV1A.1734s0030, SapurV1A.0327s0140, SapurV1A.0574s0200, SapurV1A.0218s0010, SapurV1A.0529s0120, SapurV1A.1156s0130, SapurV1A.0626s0250, SapurV1A.0047s0410,
SapurV1A.0006s0620, SapurV1A.0418s0160, SapurV1A.0618s0020, SapurV1A.0895s0060, SapurV1A.0668s0230, SapurV1A.1442s0030, SapurV1A.0189s0330, SapurV1A.0104s0100, SapurV1A.0227s0090, SapurV1A.0094s0510, SapurV1A.0597s0070, SapurV1A.0044s0040, SapurV1A.0026s0330, SapurV1A.0537s0090, SapurV1A.0039s0710, SapurV1A.0080s0540, SapurV1A.2063s0030, SapurV1A.0069s0370, SapurV1A.0312s0230, SapurV1A.0264s0260, SapurV1A.0546s0020, SapurV1A.1368s0040, SapurV1A.0070s0740, SapurV1A.0005s0460, SapurV1A.1116s0020,
SapurV1A.0036s1110, SapurV1A.0041s0010, SapurV1A.0580s0130, SapurV1A.0100s0240, SapurV1A.0766s0080, SapurV1A.1171s0080, SapurV1A.0014s0810, SapurV1A.0586s0080, SapurV1A.0043s0590, SapurV1A.0089s0570, SapurV1A.0226s0360, SapurV1A.0185s0120, SapurV1A.0429s0230, SapurV1A.0260s0030, SapurV1A.0175s0280, SapurV1A.0751s0140, SapurV1A.0177s0230, SapurV1A.0038s0540, SapurV1A.0439s0070, SapurV1A.0690s0180, SapurV1A.0635s0130, SapurV1A.0056s0560, SapurV1A.0059s0570, SapurV1A.0507s0020, SapurV1A.0106s0490,
SapurV1A.0192s0230, SapurV1A.0199s0030, SapurV1A.0124s0430, SapurV1A.0042s0380, SapurV1A.0307s0110, SapurV1A.0607s0160, SapurV1A.0130s0210, SapurV1A.0403s0050, SapurV1A.1925s0020, SapurV1A.1617s0010, SapurV1A.2136s0020, SapurV1A.0564s0020, SapurV1A.0415s0120, SapurV1A.0266s0280, SapurV1A.0850s0050, SapurV1A.0699s0230, SapurV1A.0341s0070, SapurV1A.0878s0080, SapurV1A.1648s0060, SapurV1A.1568s0060, SapurV1A.0091s0110, SapurV1A.0032s0500, SapurV1A.0225s0260, SapurV1A.0411s0170, SapurV1A.0077s0100,
SapurV1A.0174s0250, SapurV1A.0558s0080, SapurV1A.0023s0820, SapurV1A.0235s0110, SapurV1A.0009s0740, SapurV1A.0518s0060, SapurV1A.0163s0200, SapurV1A.0943s0080, SapurV1A.0796s0040, SapurV1A.0504s0010, SapurV1A.0231s0230, SapurV1A.0378s0180, SapurV1A.0477s0150, SapurV1A.0330s0010, SapurV1A.0230s0330, SapurV1A.0106s0090, SapurV1A.2583s0010, SapurV1A.0211s0180, SapurV1A.0410s0210, SapurV1A.0220s0060, SapurV1A.3598s0010, SapurV1A.0332s0200, SapurV1A.0835s0040, SapurV1A.1205s0060, SapurV1A.4646s0010,
SapurV1A.0776s0160, SapurV1A.0493s0290, SapurV1A.0142s0310, SapurV1A.1444s0040, SapurV1A.0029s0260, SapurV1A.0352s0170, SapurV1A.1356s0040, SapurV1A.0010s0820, SapurV1A.1483s0040, SapurV1A.0095s0230, SapurV1A.0057s0330, SapurV1A.0016s0050, SapurV1A.0409s0060, SapurV1A.0111s0050, SapurV1A.0213s0370, SapurV1A.0201s0060, SapurV1A.0422s0150, SapurV1A.0950s0040, SapurV1A.0117s0470, SapurV1A.0059s0460, SapurV1A.0013s0880, SapurV1A.0095s0190, SapurV1A.0477s0290, SapurV1A.0580s0050, SapurV1A.0421s0120,
SapurV1A.0820s0040, SapurV1A.0223s0190, SapurV1A.1925s0010, SapurV1A.0008s0580, SapurV1A.0083s0520, SapurV1A.0957s0070, SapurV1A.0420s0020, SapurV1A.0524s0030, SapurV1A.3666s0010, SapurV1A.0766s0090, SapurV1A.1968s0060, SapurV1A.0132s0240, SapurV1A.1910s0010, SapurV1A.0439s0050, SapurV1A.3721s0010, SapurV1A.0423s0020, SapurV1A.0006s0370, SapurV1A.0267s0140, SapurV1A.0325s0240, SapurV1A.0523s0100, SapurV1A.0494s0130, SapurV1A.0520s0090, SapurV1A.0061s0570, SapurV1A.0010s0470, SapurV1A.0362s0060,
SapurV1A.1412s0110, SapurV1A.1275s0050, SapurV1A.0084s0420, SapurV1A.0017s0710, SapurV1A.0393s0120, SapurV1A.0198s0270, SapurV1A.1880s0010, SapurV1A.0857s0010, SapurV1A.0001s1870, SapurV1A.0559s0100, SapurV1A.0196s0370, SapurV1A.0218s0140, SapurV1A.1342s0120, SapurV1A.0038s0920, SapurV1A.0263s0080, SapurV1A.0329s0150, SapurV1A.0052s0100, SapurV1A.0957s0060, SapurV1A.1719s0060, SapurV1A.0003s0200, SapurV1A.0033s0640, SapurV1A.0273s0140, SapurV1A.0533s0320, SapurV1A.0925s0080, SapurV1A.0054s0420,
SapurV1A.1543s0020, SapurV1A.0056s0100, SapurV1A.1124s0160, SapurV1A.0652s0060, SapurV1A.0003s0650, SapurV1A.0349s0110, SapurV1A.0899s0170, SapurV1A.0037s0360, SapurV1A.0504s0080, SapurV1A.0802s0120, SapurV1A.0166s0230, SapurV1A.0011s0020, SapurV1A.0968s0020, SapurV1A.1110s0050, SapurV1A.0871s0110, SapurV1A.0794s0070, SapurV1A.1543s0010, SapurV1A.1450s0020, SapurV1A.0042s0450, SapurV1A.1694s0020, SapurV1A.0361s0170, SapurV1A.0671s0090, SapurV1A.0253s0250, SapurV1A.0129s0510, SapurV1A.0055s0380,
SapurV1A.0943s0060, SapurV1A.0003s0500, SapurV1A.3173s0020, SapurV1A.0368s0330, SapurV1A.0005s0700, SapurV1A.0164s0110, SapurV1A.0460s0160, SapurV1A.1846s0060, SapurV1A.1980s0010, SapurV1A.0083s0060, SapurV1A.0014s0680, SapurV1A.0017s0330, SapurV1A.0123s0220, SapurV1A.0970s0080, SapurV1A.1212s0160, SapurV1A.0035s0090, SapurV1A.0452s0180, SapurV1A.0603s0030, SapurV1A.0792s0090, SapurV1A.0796s0070, SapurV1A.0254s0080, SapurV1A.0502s0190, SapurV1A.0647s0150, SapurV1A.0196s0400, SapurV1A.0943s0050,
SapurV1A.0025s0520, SapurV1A.1239s0040, SapurV1A.0578s0090, SapurV1A.2600s0030, SapurV1A.1409s0070, SapurV1A.0325s0200, SapurV1A.0130s0430, SapurV1A.0930s0150, SapurV1A.1433s0050, SapurV1A.1510s0030, SapurV1A.0862s0030, SapurV1A.0970s0120, SapurV1A.2443s0020, SapurV1A.0365s0070, SapurV1A.1475s0100, SapurV1A.0066s0010, SapurV1A.1336s0010, SapurV1A.0717s0050, SapurV1A.1728s0010, SapurV1A.0248s0290, SapurV1A.0001s0830, SapurV1A.0599s0010, SapurV1A.1575s0040, SapurV1A.0400s0270, SapurV1A.0529s0140,
SapurV1A.0104s0150, SapurV1A.0216s0060, SapurV1A.3425s0010, SapurV1A.0023s0100, SapurV1A.0058s0420, SapurV1A.0024s0790, SapurV1A.0263s0150, SapurV1A.2595s0030, SapurV1A.0305s0120, SapurV1A.0117s0270, SapurV1A.2273s0050, SapurV1A.1213s0020, SapurV1A.0237s0140, SapurV1A.0057s0580, SapurV1A.0561s0040, SapurV1A.0418s0310, SapurV1A.0711s0110, SapurV1A.3173s0010, SapurV1A.0139s0380, SapurV1A.0580s0040, SapurV1A.0444s0200, SapurV1A.1166s0010, SapurV1A.0264s0330, SapurV1A.0003s0470, SapurV1A.0523s0070,
SapurV1A.1417s0010, SapurV1A.0208s0230, SapurV1A.0948s0070, SapurV1A.0497s0100, SapurV1A.0123s0170, SapurV1A.0037s0720, SapurV1A.0166s0380, SapurV1A.0949s0030, SapurV1A.0159s0430, SapurV1A.0608s0090, SapurV1A.0001s1160, SapurV1A.0937s0160, SapurV1A.0705s0070, SapurV1A.0166s0110, SapurV1A.0326s0330, SapurV1A.0014s0310, SapurV1A.0850s0140, SapurV1A.0684s0150, SapurV1A.0007s0180, SapurV1A.0963s0070, SapurV1A.0095s0140, SapurV1A.1549s0040, SapurV1A.0140s0440, SapurV1A.0439s0060, SapurV1A.0490s0080,
SapurV1A.0229s0370, SapurV1A.0379s0330, SapurV1A.0720s0160, SapurV1A.0379s0020, SapurV1A.0047s0260, SapurV1A.0633s0170, SapurV1A.0054s0580, SapurV1A.0803s0040, SapurV1A.0752s0130, SapurV1A.0426s0040, SapurV1A.1412s0100, SapurV1A.2062s0010, SapurV1A.0240s0100, SapurV1A.0062s0030, SapurV1A.0623s0060, SapurV1A.0206s0410, SapurV1A.1523s0020, SapurV1A.0003s0830, SapurV1A.0209s0140, SapurV1A.0285s0230, SapurV1A.0541s0060, SapurV1A.2925s0010, SapurV1A.0323s0120, SapurV1A.0427s0080, SapurV1A.2259s0030,
SapurV1A.0615s0210, SapurV1A.0009s0950, SapurV1A.0129s0300, SapurV1A.0088s0050, SapurV1A.4008s0010, SapurV1A.0407s0270, SapurV1A.2868s0030, SapurV1A.0392s0060, SapurV1A.0468s0270, SapurV1A.1463s0030, SapurV1A.0450s0190, SapurV1A.0681s0090, SapurV1A.1594s0010, SapurV1A.0768s0100, SapurV1A.2808s0020, SapurV1A.1790s0050, SapurV1A.2088s0020, SapurV1A.0601s0080, SapurV1A.0586s0120, SapurV1A.0353s0130, SapurV1A.2558s0010, SapurV1A.0394s0090, SapurV1A.0268s0080, SapurV1A.0098s0100, SapurV1A.0263s0070,
SapurV1A.0338s0040, SapurV1A.0367s0360, SapurV1A.0985s0070, SapurV1A.0882s0020, SapurV1A.0170s0140, SapurV1A.0098s0110, SapurV1A.0960s0090, SapurV1A.0040s0450, SapurV1A.0326s0460, SapurV1A.0309s0250, SapurV1A.0016s0750, SapurV1A.0163s0490, SapurV1A.0134s0040, SapurV1A.0403s0020, SapurV1A.0013s0270, SapurV1A.2504s0030, SapurV1A.0041s0740, SapurV1A.0139s0520, SapurV1A.1568s0020, SapurV1A.0711s0070, SapurV1A.0094s0500, SapurV1A.0240s0050, SapurV1A.0186s0530, SapurV1A.0741s0070, SapurV1A.0122s0440,
SapurV1A.0518s0110, SapurV1A.1142s0050, SapurV1A.0621s0130, SapurV1A.0825s0100, SapurV1A.0915s0090, SapurV1A.2108s0020, SapurV1A.0013s0280, SapurV1A.3333s0010, SapurV1A.0269s0270, SapurV1A.0383s0060, SapurV1A.1211s0090, SapurV1A.0637s0140, SapurV1A.0138s0190, SapurV1A.0607s0180, SapurV1A.0196s0070, SapurV1A.0896s0090, SapurV1A.0118s0300, SapurV1A.0021s0370, SapurV1A.1196s0070, SapurV1A.1002s0080, SapurV1A.3411s0010, SapurV1A.0464s0120, SapurV1A.0004s1300, SapurV1A.1880s0040, SapurV1A.0184s0430,
SapurV1A.0021s0390, SapurV1A.0201s0070, SapurV1A.0626s0100, SapurV1A.0418s0060, SapurV1A.0156s0240, SapurV1A.1030s0170, SapurV1A.0272s0190, SapurV1A.3968s0020, SapurV1A.0215s0420, SapurV1A.1149s0010, SapurV1A.0133s0230, SapurV1A.1662s0010, SapurV1A.0110s0300, SapurV1A.2464s0020, SapurV1A.0081s0020, SapurV1A.0011s0800, SapurV1A.0320s0070, SapurV1A.0151s0370, SapurV1A.2880s0020, SapurV1A.0058s0010, SapurV1A.0361s0040, SapurV1A.0841s0100, SapurV1A.1349s0040, SapurV1A.0894s0180, SapurV1A.0084s0220,
SapurV1A.2273s0040, SapurV1A.0202s0300, SapurV1A.0220s0490, SapurV1A.0672s0140, SapurV1A.0032s0190, SapurV1A.0012s0110, SapurV1A.0096s0080, SapurV1A.0332s0260, SapurV1A.0003s0870, SapurV1A.0216s0180, SapurV1A.1430s0010, SapurV1A.1458s0030, SapurV1A.1081s0110, SapurV1A.0047s0110, SapurV1A.0798s0220, SapurV1A.0096s0480, SapurV1A.2753s0020, SapurV1A.0012s0530, SapurV1A.0094s0240, SapurV1A.0837s0070, SapurV1A.0312s0100, SapurV1A.0077s0310, SapurV1A.2822s0020, SapurV1A.1739s0060, SapurV1A.0013s0990,
SapurV1A.0248s0330, SapurV1A.2742s0030, SapurV1A.0588s0200, SapurV1A.0084s0500, SapurV1A.1365s0050, SapurV1A.0595s0160, SapurV1A.0083s0150, SapurV1A.1310s0080, SapurV1A.0814s0050, SapurV1A.1008s0010, SapurV1A.0573s0210, SapurV1A.1916s0020, SapurV1A.0246s0170, SapurV1A.0391s0030, SapurV1A.0613s0140, SapurV1A.1154s0090, SapurV1A.0952s0030, SapurV1A.0792s0010, SapurV1A.1573s0060, SapurV1A.1728s0020, SapurV1A.0289s0330, SapurV1A.0763s0070, SapurV1A.2319s0020, SapurV1A.0166s0260, SapurV1A.0004s1280,
SapurV1A.0767s0040, SapurV1A.4249s0020, SapurV1A.0039s0190, SapurV1A.0128s0360, SapurV1A.0098s0520, SapurV1A.1735s0030, SapurV1A.0006s0850, SapurV1A.0082s0240, SapurV1A.0772s0150, SapurV1A.3773s0010, SapurV1A.0394s0080, SapurV1A.0841s0040, SapurV1A.0045s0250, SapurV1A.0011s0500, SapurV1A.0009s0970, SapurV1A.1154s0040, SapurV1A.0024s0730, SapurV1A.0052s0640, SapurV1A.0264s0300, SapurV1A.0354s0030, SapurV1A.1630s0010, SapurV1A.2354s0020, SapurV1A.0960s0100, SapurV1A.2376s0020, SapurV1A.2617s0010,
SapurV1A.1096s0050, SapurV1A.0199s0300, SapurV1A.0961s0070, SapurV1A.1030s0030, SapurV1A.0029s0180, SapurV1A.0367s0260, SapurV1A.0174s0240, SapurV1A.1790s0010, SapurV1A.0101s0040, SapurV1A.0033s0160, SapurV1A.0434s0030, SapurV1A.0507s0250, SapurV1A.0066s0120, SapurV1A.0487s0170, SapurV1A.0142s0280, SapurV1A.0368s0110, SapurV1A.1442s0020, SapurV1A.1200s0130, SapurV1A.0695s0020, SapurV1A.0017s0870, SapurV1A.0336s0070, SapurV1A.1328s0010, SapurV1A.0348s0050, SapurV1A.0154s0230, SapurV1A.1245s0040,
SapurV1A.0048s0010, SapurV1A.0004s0530, SapurV1A.0008s1070, SapurV1A.0280s0010, SapurV1A.0418s0280, SapurV1A.0019s0100, SapurV1A.0432s0100, SapurV1A.1638s0030, SapurV1A.0059s0480, SapurV1A.0196s0040, SapurV1A.0005s0450, SapurV1A.0078s0010, SapurV1A.0053s0470, SapurV1A.0184s0220, SapurV1A.3957s0010, SapurV1A.0735s0110, SapurV1A.1118s0140, SapurV1A.1073s0040, SapurV1A.1377s0010, SapurV1A.0002s1180, SapurV1A.0316s0230, SapurV1A.0727s0010, SapurV1A.0149s0420, SapurV1A.1349s0110, SapurV1A.0106s0040,
SapurV1A.0312s0030, SapurV1A.3295s0010, SapurV1A.0008s0400, SapurV1A.0201s0240, SapurV1A.0345s0110

Targets with a motif in a conserved element (522):
SapurV1A.0007s0080, SapurV1A.0013s0970, SapurV1A.0319s0120, SapurV1A.0038s0180, SapurV1A.0268s0010, SapurV1A.1564s0060, SapurV1A.0018s0630, SapurV1A.0064s0190, SapurV1A.0061s0700, SapurV1A.2122s0030, SapurV1A.0228s0020, SapurV1A.0055s0170, SapurV1A.0015s0070, SapurV1A.0039s0370, SapurV1A.0181s0160, SapurV1A.0761s0090, SapurV1A.0237s0510, SapurV1A.0805s0050, SapurV1A.1650s0020, SapurV1A.0756s0050, SapurV1A.1428s0060, SapurV1A.0320s0030, SapurV1A.0018s0910, SapurV1A.0034s0190, SapurV1A.0804s0110,
SapurV1A.1404s0030, SapurV1A.1190s0030, SapurV1A.0490s0050, SapurV1A.0205s0120, SapurV1A.3827s0020, SapurV1A.0350s0050, SapurV1A.0166s0470, SapurV1A.0001s1420, SapurV1A.1123s0050, SapurV1A.0856s0090, SapurV1A.0065s0280, SapurV1A.2175s0020, SapurV1A.0492s0160, SapurV1A.2529s0010, SapurV1A.0801s0220, SapurV1A.2030s0020, SapurV1A.1231s0020, SapurV1A.0230s0070, SapurV1A.0263s0120, SapurV1A.0069s0020, SapurV1A.0289s0180, SapurV1A.0029s0280, SapurV1A.0076s0390, SapurV1A.0090s0820, SapurV1A.1557s0040,
SapurV1A.1719s0040, SapurV1A.0230s0100, SapurV1A.1582s0030, SapurV1A.0003s0760, SapurV1A.0034s0500, SapurV1A.0139s0490, SapurV1A.0755s0200, SapurV1A.3510s0010, SapurV1A.0554s0220, SapurV1A.1722s0010, SapurV1A.2748s0010, SapurV1A.0073s0440, SapurV1A.0317s0040, SapurV1A.0700s0110, SapurV1A.0005s0730, SapurV1A.0167s0030, SapurV1A.0411s0070, SapurV1A.1527s0020, SapurV1A.0248s0040, SapurV1A.1271s0010, SapurV1A.2993s0010, SapurV1A.0040s0070, SapurV1A.1190s0010, SapurV1A.0423s0240, SapurV1A.0093s0260,
SapurV1A.1449s0020, SapurV1A.0248s0220, SapurV1A.3907s0010, SapurV1A.1977s0010, SapurV1A.0122s0400, SapurV1A.0739s0140, SapurV1A.1459s0050, SapurV1A.0240s0020, SapurV1A.1313s0110, SapurV1A.0202s0160, SapurV1A.0045s0730, SapurV1A.0766s0150, SapurV1A.0768s0030, SapurV1A.0329s0190, SapurV1A.0336s0110, SapurV1A.0836s0010, SapurV1A.0056s0480, SapurV1A.1982s0010, SapurV1A.0919s0090, SapurV1A.1450s0070, SapurV1A.1781s0030, SapurV1A.0690s0200, SapurV1A.0828s0060, SapurV1A.0116s0050, SapurV1A.2332s0010,
SapurV1A.0016s0900, SapurV1A.1390s0070, SapurV1A.0227s0100, SapurV1A.0242s0170, SapurV1A.0054s0270, SapurV1A.0477s0010, SapurV1A.0023s0280, SapurV1A.0050s0270, SapurV1A.0007s0750, SapurV1A.0352s0110, SapurV1A.0028s0510, SapurV1A.0420s0180, SapurV1A.0772s0040, SapurV1A.0386s0130, SapurV1A.0135s0570, SapurV1A.0917s0110, SapurV1A.0133s0170, SapurV1A.0009s1160, SapurV1A.0258s0280, SapurV1A.2632s0020, SapurV1A.0661s0150, SapurV1A.0352s0190, SapurV1A.0278s0110, SapurV1A.0733s0020, SapurV1A.0919s0080,
SapurV1A.0623s0030, SapurV1A.0181s0130, SapurV1A.0676s0060, SapurV1A.0213s0220, SapurV1A.0535s0060, SapurV1A.0141s0150, SapurV1A.0460s0090, SapurV1A.0025s0570, SapurV1A.0338s0160, SapurV1A.0112s0200, SapurV1A.0608s0080, SapurV1A.0237s0120, SapurV1A.0189s0300, SapurV1A.0120s0270, SapurV1A.0068s0770, SapurV1A.0034s0260, SapurV1A.0090s0780, SapurV1A.0116s0210, SapurV1A.0107s0360, SapurV1A.1303s0010, SapurV1A.0040s0170, SapurV1A.0475s0070, SapurV1A.0001s0110, SapurV1A.1733s0020, SapurV1A.0086s0280,
SapurV1A.0082s0290, SapurV1A.2191s0020, SapurV1A.0589s0140, SapurV1A.1477s0050, SapurV1A.0135s0330, SapurV1A.0001s0500, SapurV1A.0953s0090, SapurV1A.0321s0190, SapurV1A.0223s0390, SapurV1A.0198s0340, SapurV1A.2656s0030, SapurV1A.2055s0010, SapurV1A.0197s0200, SapurV1A.3446s0010, SapurV1A.0077s0130, SapurV1A.0043s0600, SapurV1A.0952s0050, SapurV1A.0197s0230, SapurV1A.0152s0340, SapurV1A.0422s0110, SapurV1A.0925s0060, SapurV1A.2003s0070, SapurV1A.0007s0940, SapurV1A.0021s0410, SapurV1A.0065s0030,
SapurV1A.0610s0070, SapurV1A.0106s0100, SapurV1A.0442s0030, SapurV1A.2416s0020, SapurV1A.0455s0110, SapurV1A.3934s0010, SapurV1A.0561s0180, SapurV1A.1135s0090, SapurV1A.0078s0410, SapurV1A.1773s0030, SapurV1A.0804s0090, SapurV1A.1773s0040, SapurV1A.0350s0130, SapurV1A.1213s0070, SapurV1A.0719s0040, SapurV1A.4177s0010, SapurV1A.0229s0350, SapurV1A.0455s0050, SapurV1A.0722s0110, SapurV1A.1759s0030, SapurV1A.0373s0070, SapurV1A.0005s0690, SapurV1A.0176s0230, SapurV1A.0138s0030, SapurV1A.1002s0040,
SapurV1A.2490s0010, SapurV1A.0593s0060, SapurV1A.0835s0140, SapurV1A.0239s0120, SapurV1A.0295s0180, SapurV1A.1410s0060, SapurV1A.0515s0060, SapurV1A.0195s0010, SapurV1A.0607s0200, SapurV1A.0554s0060, SapurV1A.0789s0010, SapurV1A.0064s0210, SapurV1A.0669s0100, SapurV1A.1480s0100, SapurV1A.0036s0790, SapurV1A.0577s0170, SapurV1A.1146s0020, SapurV1A.0663s0040, SapurV1A.0948s0020, SapurV1A.0014s0770, SapurV1A.0319s0110, SapurV1A.0049s0060, SapurV1A.2712s0020, SapurV1A.0381s0210, SapurV1A.1635s0040,
SapurV1A.0210s0010, SapurV1A.0003s0680, SapurV1A.0554s0210, SapurV1A.0295s0270, SapurV1A.0719s0070, SapurV1A.0060s0070, SapurV1A.0418s0260, SapurV1A.1995s0010, SapurV1A.0574s0250, SapurV1A.3225s0010, SapurV1A.0144s0320, SapurV1A.0016s0770, SapurV1A.3567s0030, SapurV1A.0014s1180, SapurV1A.0434s0080, SapurV1A.0165s0230, SapurV1A.1359s0020, SapurV1A.0578s0110, SapurV1A.0005s1230, SapurV1A.0271s0290, SapurV1A.0031s0110, SapurV1A.2317s0030, SapurV1A.0575s0020, SapurV1A.0650s0090, SapurV1A.0231s0080,
SapurV1A.0779s0120, SapurV1A.3675s0030, SapurV1A.0066s0430, SapurV1A.1617s0070, SapurV1A.0863s0070, SapurV1A.0071s0350, SapurV1A.0169s0130, SapurV1A.0822s0040, SapurV1A.0702s0030, SapurV1A.0389s0180, SapurV1A.0022s0640, SapurV1A.3077s0010, SapurV1A.1794s0020, SapurV1A.0248s0170, SapurV1A.0186s0070, SapurV1A.0118s0530, SapurV1A.4146s0010, SapurV1A.0010s0850, SapurV1A.0946s0050, SapurV1A.0044s0470, SapurV1A.1090s0070, SapurV1A.0734s0010, SapurV1A.0474s0260, SapurV1A.0326s0340, SapurV1A.0019s0810,
SapurV1A.0045s0110, SapurV1A.3238s0010, SapurV1A.1519s0010, SapurV1A.0516s0060, SapurV1A.0020s0700, SapurV1A.0180s0510, SapurV1A.0928s0030, SapurV1A.0279s0230, SapurV1A.0984s0140, SapurV1A.0721s0070, SapurV1A.0690s0190, SapurV1A.0816s0020, SapurV1A.0455s0130, SapurV1A.1015s0050, SapurV1A.0014s0740, SapurV1A.0060s0520, SapurV1A.2774s0010, SapurV1A.0090s0790, SapurV1A.2753s0030, SapurV1A.0107s0010, SapurV1A.0039s0360, SapurV1A.0144s0310, SapurV1A.0009s1110, SapurV1A.0119s0410, SapurV1A.0371s0370,
SapurV1A.0252s0090, SapurV1A.0230s0340, SapurV1A.0042s0230, SapurV1A.0023s0110, SapurV1A.0179s0190, SapurV1A.0295s0190, SapurV1A.1129s0030, SapurV1A.0197s0150, SapurV1A.0075s0080, SapurV1A.0051s0480, SapurV1A.0446s0010, SapurV1A.0051s0240, SapurV1A.0286s0170, SapurV1A.0197s0090, SapurV1A.0066s0230, SapurV1A.0477s0260, SapurV1A.0447s0150, SapurV1A.0054s0220, SapurV1A.0604s0280, SapurV1A.1122s0080, SapurV1A.0470s0170, SapurV1A.0065s0430, SapurV1A.0118s0090, SapurV1A.1626s0020, SapurV1A.1085s0050,
SapurV1A.0379s0220, SapurV1A.2746s0020, SapurV1A.0076s0380, SapurV1A.1579s0050, SapurV1A.2600s0010, SapurV1A.0010s0590, SapurV1A.0153s0570, SapurV1A.0714s0060, SapurV1A.0370s0090, SapurV1A.0015s0760, SapurV1A.2326s0010, SapurV1A.0003s0940, SapurV1A.1122s0110, SapurV1A.1081s0090, SapurV1A.0379s0340, SapurV1A.0163s0060, SapurV1A.0839s0060, SapurV1A.1220s0070, SapurV1A.0091s0090, SapurV1A.0072s0230, SapurV1A.0269s0240, SapurV1A.0113s0310, SapurV1A.0066s0360, SapurV1A.3401s0030, SapurV1A.0919s0070,
SapurV1A.0531s0050, SapurV1A.0734s0030, SapurV1A.0286s0100, SapurV1A.0511s0110, SapurV1A.0523s0170, SapurV1A.0322s0070, SapurV1A.1026s0110, SapurV1A.0736s0050, SapurV1A.0001s1280, SapurV1A.0317s0060, SapurV1A.0345s0070, SapurV1A.0802s0270, SapurV1A.0071s0440, SapurV1A.0167s0160, SapurV1A.0622s0170, SapurV1A.0539s0140, SapurV1A.3199s0020, SapurV1A.0030s0250, SapurV1A.0009s0520, SapurV1A.0011s0050, SapurV1A.0623s0040, SapurV1A.1473s0020, SapurV1A.0105s0110, SapurV1A.0339s0150, SapurV1A.2097s0020,
SapurV1A.0673s0140, SapurV1A.0333s0220, SapurV1A.0229s0330, SapurV1A.1188s0070, SapurV1A.1412s0080, SapurV1A.0255s0210, SapurV1A.4010s0010, SapurV1A.0030s0330, SapurV1A.0279s0310, SapurV1A.0769s0130, SapurV1A.0122s0320, SapurV1A.0307s0150, SapurV1A.0017s0360, SapurV1A.0557s0280, SapurV1A.0144s0190, SapurV1A.2319s0030, SapurV1A.0241s0050, SapurV1A.0342s0100, SapurV1A.1319s0050, SapurV1A.0406s0060, SapurV1A.1022s0090, SapurV1A.0365s0200, SapurV1A.0962s0140, SapurV1A.0389s0020, SapurV1A.1375s0030,
SapurV1A.0458s0050, SapurV1A.0047s0680, SapurV1A.0398s0210, SapurV1A.0166s0120, SapurV1A.0082s0280, SapurV1A.0409s0090, SapurV1A.0036s0780, SapurV1A.0239s0400, SapurV1A.0516s0050, SapurV1A.1483s0080, SapurV1A.0372s0190, SapurV1A.0112s0110, SapurV1A.0119s0040, SapurV1A.0041s0820, SapurV1A.0003s0950, SapurV1A.0226s0290, SapurV1A.0321s0240, SapurV1A.0388s0270, SapurV1A.0277s0050, SapurV1A.1879s0010, SapurV1A.0001s2030, SapurV1A.1303s0040, SapurV1A.0231s0360, SapurV1A.2887s0030, SapurV1A.0408s0090,
SapurV1A.4118s0010, SapurV1A.0029s0500, SapurV1A.0464s0270, SapurV1A.0890s0080, SapurV1A.0162s0340, SapurV1A.0027s0660, SapurV1A.0539s0130, SapurV1A.0096s0310, SapurV1A.0961s0060, SapurV1A.0233s0050, SapurV1A.0078s0250, SapurV1A.1185s0070, SapurV1A.0223s0050, SapurV1A.0921s0080, SapurV1A.2618s0010, SapurV1A.0200s0050, SapurV1A.0001s1610, SapurV1A.2591s0040, SapurV1A.0116s0250, SapurV1A.0109s0080, SapurV1A.0228s0320, SapurV1A.2916s0010, SapurV1A.0233s0250, SapurV1A.4223s0010, SapurV1A.3456s0010,
SapurV1A.0181s0070, SapurV1A.0646s0150, SapurV1A.1169s0030, SapurV1A.0201s0180, SapurV1A.0353s0110, SapurV1A.0264s0240, SapurV1A.0134s0210, SapurV1A.1252s0020, SapurV1A.1382s0050, SapurV1A.3280s0020, SapurV1A.0025s0750, SapurV1A.1458s0070, SapurV1A.0110s0470, SapurV1A.1222s0050, SapurV1A.2264s0030, SapurV1A.0018s0200, SapurV1A.1204s0050, SapurV1A.0198s0350, SapurV1A.0091s0170, SapurV1A.0394s0140, SapurV1A.0052s0080, SapurV1A.0533s0350, SapurV1A.0205s0180, SapurV1A.0880s0060, SapurV1A.0533s0340,
SapurV1A.0620s0140, SapurV1A.0128s0390, SapurV1A.0073s0220, SapurV1A.2418s0010, SapurV1A.0616s0110, SapurV1A.0487s0100, SapurV1A.0838s0030, SapurV1A.4018s0010, SapurV1A.0073s0320, SapurV1A.0125s0150, SapurV1A.0134s0090, SapurV1A.0356s0260, SapurV1A.2969s0010, SapurV1A.0246s0090, SapurV1A.0111s0320, SapurV1A.0289s0270, SapurV1A.0016s1170, SapurV1A.2277s0010, SapurV1A.0150s0330, SapurV1A.1699s0040, SapurV1A.1241s0090, SapurV1A.3081s0020, SapurV1A.0353s0120, SapurV1A.0021s0280, SapurV1A.2264s0010,
SapurV1A.1430s0080, SapurV1A.0210s0230, SapurV1A.0230s0280, SapurV1A.0152s0300, SapurV1A.0923s0070, SapurV1A.0277s0020, SapurV1A.0198s0080, SapurV1A.0022s0420, SapurV1A.0057s0300, SapurV1A.1488s0030, SapurV1A.0163s0220, SapurV1A.0010s0900, SapurV1A.0023s0750, SapurV1A.0229s0340, SapurV1A.0130s0320, SapurV1A.0341s0160, SapurV1A.0119s0340, SapurV1A.0200s0260, SapurV1A.0146s0140, SapurV1A.2581s0030, SapurV1A.2163s0010, SapurV1A.0406s0070
